Receptor: C901
Organism: Drosophila melanogaster

Ligands in cell-cell communication lists:
BthD (Selenoprotein BthD): listed by FlyPhoneDB2; other; low rank; prediction
CG42780: listed by FlyPhoneDB2; other; low rank; prediction